Translation factors in Micrococcus luteus NCTC 2665

Genome GCF_000023205.1 (Actinomycetota); 10 of 21 orthologous groups present.

- TufA, Translation elongation factor EF-Tu, a GTPase (COG0050): MLUT_RS20090 (WP_010080381.1, 396 aa)
- Pth, Peptidyl-tRNA hydrolase (COG0193; EC 3.1.1.29): MLUT_RS14310 (WP_010079281.1, 191 aa)
  an N-acyl-L-alpha-aminoacyl-tRNA + H2O = an N-acyl-L-amino acid + a tRNA + H(+)
- PrfA, Protein chain release factor RF1 (COG0216): MLUT_RS15555 (WP_010079025.1, 369 aa)
- Efp, Translation elongation factor P (EF-P)/translation initiation factor 5A (eIF-5A) (COG0231): MLUT_RS17840 (WP_002857030.1, 187 aa)
- Tsf, Translation elongation factor EF-Ts (COG0264): MLUT_RS14920 (WP_010079157.1, 278 aa)
- InfC, Translation initiation factor IF-3 (COG0290): MLUT_RS18790 (WP_012750965.1, 401 aa)
- InfA, Translation initiation factor IF-1 (COG0361): MLUT_RS19965 (WP_010080397.1, 73 aa)
- FusA, Translation elongation factor EF-G, a GTPase (COG0480): MLUT_RS20095 (WP_010080380.1, 704 aa)
- InfB, Translation initiation factor IF-2, a GTPase (COG0532): MLUT_RS15050 (WP_012750791.1, 930 aa)
- PrfB, Protein chain release factor PrfB (COG1186): MLUT_RS15325 (WP_012750800.1, 373 aa), MLUT_RS19395 (WP_012751021.1, 151 aa)
Not found in this genome: SUI1 (COG0023), SUI2 (COG1093), GCD2 (COG1184), eRF1 (COG1503), GCD7 (COG1601), TIF6 (COG1976), EFB1 (COG2092), SelB (COG3276), PrfC (COG4108), TEF1 (COG5256), GCD11 (COG5257)
